N-acetylneuraminate degradation in Natronincola peptidivorans

Class: Amino-sugar metabolism. Proteins placed by automatic annotation (unreviewed entries).

Sub-pathway: D-fructose 6-phosphate from N-acetylneuraminate
Step 5 of 5: glucosamine-6-phosphate deaminase (EC 3.5.99.6). Genes: nagB (SAMN05660297_01468, A0A1I0BZ69)
  alpha-D-glucosamine 6-phosphate + H2O = beta-D-fructose 6-phosphate + NH4(+) [RHEA:12172]
